Organism: Mus musculus (translated from human by orthology)

Regulation collected from pathway and interaction resources:
1. Irf3 (Interferon regulatory factor 3) activates [this gene product] [HINT, KEGG; PMID 11303025, 14668346, 19349300]
2. Irf7 (Interferon regulatory factor 7) activates [this gene product] [HINT, Wang; PMID 14668346, 19349300]
3. Il2 (Interleukin-2) activates [this gene product] [HPRD, Wang; PMID 3262520]
4. Signalling regulators without a cited paper, each activates [this gene product]: Adra1d, Cyrib, Fos, Ifnb1, Ifng, Ifnl2, Ifnl3, Il4, Jun, Lbr, Ltf, Mas1, Mx2, Myom2, Rela, Stat4, Ticam1, Tlr7, Tlr9 [Wang]; Nfkb1 [KEGG, Wang]
5. Signalling regulators without a cited paper, each inhibits [this gene product]: Map2k1, Prdm1, Ptpn11, Socs1, Socs3 [Wang]
6. Signalling regulators without a cited paper, each acts on [this gene product]: Rps6ka5, Rps6kb1 [PhosphoPoint]
7. Stat1 activates (majority of sources) or inhibits [this gene product] [CytReg, ExTRI, PAZAR, RegNetwork, TRED, TRRUST, DoRothEA confidence D; PMID 10406469, 10586107, 11244574, 11566724, 11591697, 11909852, 11972347, 12356687, 12748307, 1315834, 14978477, 15467722, 15664995, 15714000, 17050680, 17374731, 1756724, 17617740, 17689680, 18024894, 1833631, 18562017, 18616672, 18778729, 19135978, 19561067, 20526365, 20585034, 21659501, 22252317, 22479354, 22589541, 23598529, 7796811, 8034722, 8444884, 8454630, 8509377, 8683106, 8805641, 9325014]
8. Irf1 (Interferon regulatory factor 1) induces transcription of [this gene product] [CytReg, ExTRI, GEREDB, TFe, TRRUST, DoRothEA confidence A; PMID 10321737, 10358173, 10406469, 11473119, 12077266, 12466898, 1371248, 14581002, 15699120, 15722233, 1614874, 1712401, 17617740, 17785777, 19929594, 23542606, 23670564, 2475256, 27012395, 2911367, 7507207, 7559730, 7606736, 7687740, 7957048, 8004672, 8052267, 8062214, 8621447, 8805641, 9078371, 9315689, 9446577, 9625761, 9707562, 9786932, 9831185]
9. Irf3 (Interferon regulatory factor 3) induces transcription of [this gene product] [CytReg, ExTRI, KEGG, TRRUST, DoRothEA confidence A; PMID 10048763, 10692430, 10933732, 10938111, 11162841, 11303025, 11473119, 11846978, 11884139, 12242290, 12821121, 12829834, 15331713, 15741273, 16380379, 16641293, 17785777, 18539711, 18851954, 19193793, 19349300, 20047764, 20638368, 21795596, 22593165, 23028052, 24185615, 24278020, 24535579, 27012395, 8524823, 9446577, 9707562, 9786932, 9877175, 9891032]
10. Irf7 (Interferon regulatory factor 7) induces transcription of [this gene product] [CytReg, ExTRI, GEREDB, KEGG, NTNU.Curated, SIGNOR, TRRUST, DoRothEA confidence A; PMID 10692430, 10933732, 10938111, 11162841, 11303025, 11473119, 11884139, 12077266, 12138184, 12242290, 15265881, 15699120, 16014964, 16175599, 16251417, 16380379, 16612387, 17236232, 17702615, 17785777, 19349300, 19557165, 19798431, 21670437, 21940674, 24185615, 27012395, 9786932, 9877175]
11. Irf2 (Interferon regulatory factor 2) induces transcription of [this gene product] [CytReg, ExTRI; PMID 10321737, 10454342, 1712401, 17202361, 2475256, 7507207, 7559730, 7687740, 8004672, 8062214, 8805641, 9268360, 9625761]
12. Irf5 (Interferon regulatory factor 5) induces transcription of [this gene product] [CytReg, ExTRI, GOA, KEGG, TRRUST, DoRothEA confidence D; PMID 11303025, 12138184, 12600985, 15805103, 17301153, 18332133, 18824541, 20935208, 21133648]
13. Irf8 (Interferon regulatory factor 8) induces transcription of [this gene product] [CytReg, ExTRI; PMID 10590072, 17702615, 17785777, 18055870, 7678054]
14. Rela (Transcription factor p65) induces transcription of [this gene product] [ExTRI, KEGG, TRRUST, DoRothEA confidence A; PMID 15331713, 7957928, 8035474, 9446577]
15. Nfkb1 (Nuclear factor NF-kappa-B p105 subunit) induces transcription of [this gene product] [ExTRI, HOCOMOCO, KEGG, TRRUST, DoRothEA confidence C; PMID 15331713, 7957928, 8035474]
16. Brca1 (Breast cancer type 1 susceptibility protein homolog) induces transcription of [this gene product] [TRRUST; PMID 17374731]
17. Creb1 (Cyclic AMP-responsive element-binding protein 1) induces transcription of [this gene product] [ExTRI, NTNU.Curated; PMID 16380379]
18. Elf4 (ETS-related transcription factor Elf-4) induces transcription of [this gene product] [CytReg; PMID 24185615]
19. Hdac3 (Histone deacetylase 3) represses transcription of [this gene product] [TRRUST; PMID 22685561]
20. Mafb (Transcription factor MafB) induces transcription of [this gene product] [CytReg; PMID 20581830]
21. Myc (Myc proto-oncogene protein) represses transcription of [this gene product] [TRRUST, DoRothEA confidence D; PMID 16270532]
22. Pitx1 (Pituitary homeobox 1) inhibits (majority of sources) or activates [this gene product] [CytReg, ExTRI, TRRUST, DoRothEA confidence D; PMID 12242290]

Target: Ifna4
Identifier: P07351
Protein name: Interferon alpha-4